Target: A0A8I6ACU6
Organism: Rattus norvegicus (translated from human by orthology)
Evidence: text mining, prediction, high-throughput screens or automatic expansion of pathway diagrams; not curated as such by hand
Identifier: A0A8I6ACU6

Text-mined or predicted regulation:
A6JJR8 acts on A0A8I6ACU6 [NetworKIN; PMID 17570479]
Gsk3b acts on A0A8I6ACU6 [NetworKIN; PMID 17570479]
Mapk7 acts on A0A8I6ACU6 [NetworKIN; PMID 17570479]
Transcription factors without a cited paper, each regulates transcription of A0A8I6ACU6: A0A8I5ZMQ8, A6IHU9, E2f4, Egr1, Esr1, Ets1, Fos, Foxa1, Gata2, Gata3, Tfap2c, Tp53 [PAZAR, DoRothEA confidence D]; Irf3 [JASPAR, ReMap, DoRothEA confidence C]; Mef2c, Nfatc1 [ReMap, DoRothEA confidence D]